Organism: Methanoplanus limicola DSM 2279. Proteins placed by automatic annotation (unreviewed entries).

Member: dihydroneopterin aldolase (EC 4.1.2.25). Genes: mptD (Metlim_0434, H1Z1P7)
  7,8-dihydroneopterin = 6-hydroxymethyl-7,8-dihydropterin + glycolaldehyde [RHEA:10540]
Member: 2-amino-4-hydroxy-6-hydroxymethyldihydropteridine diphosphokinase (EC 2.7.6.3). Genes: mptE (Metlim_2567, H1Z3Y7)
  6-hydroxymethyl-7,8-dihydropterin + ATP = (7,8-dihydropterin-6-yl)methyl diphosphate + AMP + H(+) [RHEA:11412]
Member: GTP cyclohydrolase IV (EC 3.5.4.39). Genes: mptA (Metlim_0902, H1YXQ5)
  GTP + H2O = 7,8-dihydroneopterin 2',3'-cyclic phosphate + formate + diphosphate + H(+) [RHEA:25860]

Pathway: 5,6,7,8-tetrahydromethanopterin biosynthesis (cofactor biosynthesis) in Methanoplanus limicola DSM 2279.
